xylitol degradation

Organism: Pseudomonas fluorescens SBW25
Source: PFLU216595Cyc 22.5 (computationally predicted pathway/genome database)

Identifier: LARABITOLUTIL-PWY
Synonyms: L-arabitol and xylitol utilization; L-arabitol and xylitol degradation
Pathway class: Sugar Alcohol Degradation
Linked pathways: D-xylulose 5-phosphate -> pentose phosphate pathway (non-oxidative branch)
Evidence: computational

Reactions in order:
1. xylitol + NAD+ => D-xylulose + NADH + H+ (EC 1.1.1.9; D-XYLULOSE-REDUCTASE-RXN)
   enzyme: erythritol/L-threitol dehydrogenase, encoded by PFLU_RS19505
2. D-xylulose + ATP => H+ + D-xylulose 5-phosphate + ADP (EC 2.7.1.17; XYLULOKIN-RXN)
   enzyme: xylulokinase, encoded by xylB (PFLU_RS15190), xylB (PFLU_RS13380)

Genes (2): PFLU_RS19505, xylB
